Organism: Rattus norvegicus (translated from human by orthology)

Regulation collected from pathway and interaction resources:
- A0A0G2JSI8 regulates transcription of [this gene product] [HTRIdb; PMID 20610535]
- Foxp3 regulates transcription of [this gene product] [HTRIdb; PMID 20554955]
- Tp63 (Tumor protein 63) induces transcription of [this gene product] [HTRI, HTRIdb, PAZAR, DoRothEA confidence D; PMID 17521434]

Target: A6IH99
Identifier: A6IH99